Organism: Streptomyces mangrovisoli. Proteins placed by automatic annotation (unreviewed entries).

Sub-pathway: heme O from protoheme
Step 1 of 1: heme o synthase (EC 2.5.1.141). Genes: ctaB (WN71_003740, A0A1J4P398)
  heme b + (2E,6E)-farnesyl diphosphate + H2O = Fe(II)-heme o + diphosphate [RHEA:28070]

Pathway: heme O biosynthesis (porphyrin-containing compound metabolism) in Streptomyces mangrovisoli.
